DTTP biosynthesis in Methylophilus rhizosphaerae

Class: Pyrimidine metabolism. Proteins placed by automatic annotation (unreviewed entries).

Member: thymidylate synthase (EC 2.1.1.45). Genes: thyA (SAMN05192566_0966, A0A1G9B354)
  dUMP + (6R)-5,10-methylene-5,6,7,8-tetrahydrofolate = 7,8-dihydrofolate + dTMP [RHEA:12104]
